MapMan bin: Chromatin organisation > post-translational histone modification > PRC1 bifunctional histone ubiquitination and methylation reader complex > core components > LHP1-regulatory component ELP1
Species: Chenopodium quinoa
Database: MapMan bin assignment (PLAZA 5.0)
Identifier: 12.3.6.1.5
Parent bin: Chromatin organisation > post-translational histone modification > PRC1 bifunctional histone ubiquitination and methylation reader complex > core components

Genes assigned to this bin (2):
- AUR62032150
- LOC110722246 (WD repeat and HMG-box DNA-binding protein 1-like)
